Organism: Iocasia frigidifontis. Proteins placed by automatic annotation (unreviewed entries).

Sub-pathway: 7,8-diaminononanoate from 8-amino-7-oxononanoate (SAM route)
Step 1 of 1: adenosylmethionine--8-amino-7-oxononanoate transaminase (EC 2.6.1.62). Genes: bioA (GM661_06620, A0A8A7K897)
  (8S)-8-amino-7-oxononanoate + S-adenosyl-L-methionine = S-adenosyl-4-methylsulfanyl-2-oxobutanoate + (7R,8S)-7,8-diammoniononanoate [RHEA:16861]

Sub-pathway: biotin from 7,8-diaminononanoate
Step 1 of 2: dethiobiotin synthase (EC 6.3.3.3). Genes: bioD (GM661_06615, A0A8A7K903)
  (7R,8S)-7,8-diammoniononanoate + CO2 + ATP = (4R,5S)-dethiobiotin + ADP + phosphate + 3 H(+) [RHEA:15805]
  (7R,8S)-8-amino-7-(carboxyamino)nonanoate + ATP = (4R,5S)-dethiobiotin + ADP + phosphate + H(+) [RHEA:63684]
Step 2 of 2: biotin synthase (EC 2.8.1.6). Genes: bioB (GM661_06930, A0A8A7K959)
  (4R,5S)-dethiobiotin + (sulfur carrier)-SH + 2 reduced [2Fe-2S]-[ferredoxin] + 2 S-adenosyl-L-methionine = (sulfur carrier)-H + biotin + 2 5'-deoxyadenosine + 2 L-methionine + 2 oxidized [2Fe-2S]-[ferredoxin] [RHEA:22060]

Not placed at a step:
Member: 8-amino-7-oxononanoate synthase (EC 2.3.1.47). Genes: bioF (GM661_06635, A0A8A7KHS8)
  6-carboxyhexanoyl-[ACP] + L-alanine + H(+) = (8S)-8-amino-7-oxononanoate + holo-[ACP] + CO2 [RHEA:42288]

Pathway: biotin biosynthesis (cofactor biosynthesis) in Iocasia frigidifontis.
